Nucleocytoplasmic transport - Fusarium oxysporum
KEGG pathway fox03013
Organism: Fusarium oxysporum (Eukaryotes > Fungi > Ascomycetes > Sordariomycetes)
The steps and any description are KEGG's general ones. This genome's genes are matched to them by orthology.
Class: Genetic Information Processing > Translation

The exchange of molecules between the nucleus and cytoplasm is mediated through nuclear pore complexes (NPCs) embedded in the nuclear envelope. The NPC is composed of highly conserved, distinct structural modules: the inner pore ring, the cytoplasmic and nuclear rings as well as the cytoplasmic filaments and the nuclear basket. Nuclear transport receptors (e.g. importins and exportins) mediate translocation of cargos through the NPC. Cargo proteins harbouring a nuclear export signal (NES) bind to exportins and Ran-GTP to form an export complex in the nucleoplasm. Nuclear export of bulk mRNA is provided by the non-karyopherin transport proteins TAP-p15 in a Ran-GTP-independent manner. Several EJC factors are known to function in mRNA export.

## Genes
FOXG_03515: elongation factor 1-alpha [K03231]
FOXG_08324: nonsense-mediated mRNA decay protein 3 [K07562]
FOXG_00296: GTP-binding nuclear protein GSP1/Ran [K07936]
FOXG_06408: nucleoprotein TPR [K09291]
FOXG_05489: SUMO-conjugating enzyme ubc9 [K10577]
FOXG_03138: ATP-dependent RNA helicase SUB2 [K12812; EC 5.6.2.7]
FOXG_10260: protein mago nashi like 2 [K12877]
FOXG_09474: hypothetical protein [K12878]
FOXG_09226: hypothetical protein [K12879]
FOXG_01972: hypothetical protein [K12881]
FOXG_20775: hypothetical protein [K12881]
FOXG_07544: ATP-dependent RNA helicase FAL1 [K13025; EC 5.6.2.7]
FOXG_00294: hypothetical protein [K13171]
FOXG_00326: hypothetical protein [K13174]
FOXG_05971: protein transporter sec-13 [K14004]
FOXG_00508: hypothetical protein [K14284]
FOXG_07594: hypothetical protein [K14285]
FOXG_02282: exportin-T [K14288]
FOXG_19573: hypothetical protein [K14289]
FOXG_12830: hypothetical protein [K14290]
FOXG_06148: hypothetical protein [K14293]
FOXG_06462: hypothetical protein [K14297]
FOXG_06802: hypothetical protein [K14297]
FOXG_07361: hypothetical protein [K14297]
FOXG_17481: hypothetical protein [K14297]
FOXG_18524: hypothetical protein [K14297]
FOXG_05124: hypothetical protein [K14298]
FOXG_05456: hypothetical protein [K14300]
FOXG_00062: hypothetical protein [K14301]
FOXG_01981: hypothetical protein [K14306]
FOXG_09375: hypothetical protein [K14310]
FOXG_09211: hypothetical protein [K14312]
FOXG_10563: hypothetical protein [K14324]
FOXG_05494: regulator-nonsense transcripts 1 [K14326; EC 5.6.2.5, 5.6.2.3]
FOXG_11251: hypothetical protein [K14328]
FOXG_01659: hypothetical protein [K15042]
FOXG_08280: hypothetical protein [K15436]
FOXG_01631: hypothetical protein [K18423]
FOXG_05321: ATP-dependent RNA helicase DBP5 [K18655; EC 5.6.2.7]
FOXG_19081: hypothetical protein [K18655; EC 5.6.2.7]
FOXG_01588: hypothetical protein [K18724]
FOXG_08114: hypothetical protein [K18725]
FOXG_04281: hypothetical protein [K18752]
FOXG_18667: hypothetical protein [K20221]
FOXG_03726: importin subunit beta-3 [K20222]
FOXG_03641: hypothetical protein [K20223]
FOXG_08431: hypothetical protein [K20224]
FOXG_09155: hypothetical protein [K20724]
